Starch biosynthesis

Organism: Phaseolus vulgaris
Source: Plant Reactome R-PVU-1119477; GO: starch biosynthetic process (GO:0019252)

Inferred computationally, by protein orthology, from the curated rice pathway; names of forms and residue numbers follow that pathway's proteins.

Part of: Carbohydrate metabolism; Root gravitropism; Regulatory network of nutrient accumulation

Steps, following the curated links (steps without a link are placed after those that make their inputs):

Step 1. Glucose-6-phosphate isomerase
Reaction: Fru(6)P => G6P
Takes place in: cytosol
Where:
  Fru(6)P = beta-D-fructofuranose 6-phosphate(2-)
  G6P = alpha-D-glucose 6-phosphate(2-)

Step 2. Glucose-6-phosphate/phosphate transport
Reaction: G6P [cytosol] => G6P [amyloplast]
Catalyst: Homologues of OsGPT1 [amyloplast], glucose-6-phosphate transmembrane transporter activity
Where:
  Homologues of OsGPT1 = any of LOC137826333, LOC137832249, LOC137831195, GPT2

Step 3. Phosphoglucomutase
Reaction: G6P => G1P
Takes place in: cytosol
Catalyst: phosphoglucomutase, phosphoglucomutase activity (EC 5.4.2.2)
Where:
  G1P = alpha-D-glucose 1-phosphate(2-)
  phosphoglucomutase = any of LOC137812928, PGM
Follows, from another pathway: UTP--glucose-1-phosphate uridylyltransferase (in Galactose degradation II)
Next: step 8, step 4
Leads on, in another pathway, to: UTP--glucose-1-phosphate uridylyltransferase (in Galactose degradation II); alpha-D-glucose 6-phosphate <=> fructose-6-phosphate [cytosol] (in Cytosolic glycolysis); UTP--glucose-1-phosphate uridylyltransferase (in Sucrose biosynthesis)

Step 4. Glucose-1-phosphate adenylyltransferase (amyloplast)
Reaction: G1P + ATP + H+ => PPi + ADP-alpha-D-glucose
Takes place in: amyloplast
Catalyst: AGPase-amyloplast-located, glucose-1-phosphate adenylyltransferase activity (EC 2.7.7.27)
Where:
  ADP-alpha-D-glucose = ADP alpha-D-glucoside
  AGPase-amyloplast-located = complex of 2 ADG1, 2 AGPL
  AGPL = any of APL1, Homologues of AGPL3, LOC137814857
  Homologues of AGPL3 = any of PHAVU_001G012500g, LOC137822829, APL4, LOC137805494

Step 5. Starch synthase (amyloplast)
Reaction: ADP-alpha-D-glucose + (1,4-alpha-glycosyl)n => (1,4-alpha-glycosyl)n + ADP + H+
Takes place in: amyloplast
Catalyst: soluble Starch Synthase (SSs), alpha-1,4-glucan glucosyltransferase (ADP-glucose donor) activity (EC 2.4.1.21)
Where:
  (1,4-alpha-glycosyl)n = (1->4)-alpha-D-glucan
  soluble Starch Synthase (SSs) = any of Homologues of soluble Starch Synthase (SSIII-1), Homologues of soluble Starch Synthase (SSII-1), SS4, SS1, Homologues of soluble Starch Synthase (SSIIIA/SSIII-2)
  Homologues of soluble Starch Synthase (SSIII-1) = any of LOC137839129, LOC137832228
  Homologues of soluble Starch Synthase (SSII-1) = any of LOC137836907, PHAVU_008G036600g
  Homologues of soluble Starch Synthase (SSIIIA/SSIII-2) = any of soluble Starch Synthase (SSIIIA/SSIII-2) (LOC137839129), soluble Starch Synthase (SSIIIA/SSIII-2) (LOC137832228)
Next: step 6

Step 6. Amylopectin formation is catalyzed by the starch branching enzyme (SBE), starch de-branching (DBE) enzymes/Isoamylase (ISA), and pullulanase.
Reaction: (1,4-alpha-glycosyl)n => amylopectin
Takes place in: amyloplast
Catalyst: SBE and DBE enzymes, 1,4-alpha-glucan branching enzyme activity (EC 2.4.1.18)
Where:
  SBE and DBE enzymes = any of LOC137814547, EMB2729, SBE1 (PHAVU_009G011000g), Homologues of ISA2, ISA3, PHAVU_007G1394000g
  Homologues of ISA2 = any of ISA2 (LOC137834906), ISA2 (DBE1)

Step 7. Amylose biosynthesis by Granule-Bound Starch Synthase (GBSS)
Reaction: ADP-alpha-D-glucose + (1,4-alpha-glycosyl)n => amylose + ADP + H+
Takes place in: amyloplast
Catalyst: granule-bound Starch Synthase (GBSS), alpha-1,4-glucan glucosyltransferase (ADP-glucose donor) activity (EC 2.4.1.21)
Where:
  granule-bound Starch Synthase (GBSS) = any of Homologues of granule-bound starch synthase 1 (GBSSI, or Waxy), Homologues of granule-bound starch synthase II (GBSSII)
  Homologues of granule-bound starch synthase 1 (GBSSI, or Waxy) = any of granule-bound starch synthase 1 (GBSSI, or Waxy) (LOC137819351), granule-bound starch synthase 1 (GBSSI, or Waxy) (PHAVU_001G0825000g)
  Homologues of granule-bound starch synthase II (GBSSII) = any of LOC137819351, PHAVU_001G0825000g

Step 8. ADP-glucose pyrophosphorylase (AGPase)
Reaction: G1P + H+ + ATP => ADP-D-glucose + PPi
Takes place in: cytosol
Catalyst: AGPase-cytosolic, glucose-1-phosphate adenylyltransferase activity (EC 2.7.7.27)
Where:
  ADP-D-glucose = ADP alpha-D-glucoside
  AGPase-cytosolic = complex of 2 Homologues of AGPL2, 2 ADG1
  Homologues of AGPL2 = any of LOC137805494, LOC137822829, APL4, PHAVU_001G012500g

Step 9. Phosphoglucomutase (plastid stroma)
Reaction: G6P => G1P
Takes place in: amyloplast
Catalyst: phosphoglucomutase, phosphoglucomutase activity (EC 5.4.2.2)
Follows, from another pathway: UTP--glucose-1-phosphate uridylyltransferase (in Galactose degradation II)

Members (30): ADG1, APL1, APL4, DBE1, EMB2729, GPT2, ISA3, LOC137805494, LOC137810839, LOC137812928, LOC137814547, LOC137814857, LOC137819351, LOC137822829, LOC137826333, LOC137829914, LOC137831195, LOC137832228, LOC137832249, LOC137834906, LOC137836907, LOC137839129, PGM, PHAVU_001G012500g, PHAVU_001G0825000g, PHAVU_007G1394000g, PHAVU_008G036600g, PHAVU_009G011000g, SS1, SS4